fructan degradation

Organism: Manihot esculenta
Source: CassavaCyc table of unknown date (computationally predicted pathway/genome database)

Reactions in order:
1. a levan + H2O => D-fructofuranose + sucrose (EC 3.2.1.-; RXN-12220)
   no enzyme is linked to this step in the database
2. 6G,6-kestotetraose + H2O <=> 6G-kestotriose + D-fructose (EC 3.2.1.-; RXN-1863)
   no enzyme is linked to this step in the database
3. 1-kestotriose + H2O => D-fructofuranose + sucrose (EC 3.2.1.80; RXN-1841)
   enzyme: fructan 1-exohydrolase, encoded by Manes.03G049200

Genes (1): Manes.03G049200

Identifier: PWY-862
Synonyms: fructan mobilization
Pathway class: Sugar Biosynthesis; Polysaccharide Degradation
Expected taxonomic range: Embryophyta
Evidence in the reference record: computational

Summary (from the reference record of this pathway):
Fructans are soluble linear or branched polymers of fructose that have β-2,1- or β-2,6-linkage. They are among the few abundant storage carbohydrates in plants and are accumulated in roots, tubers, bulbs, stems, leaves, and seeds. In addition to their function as storage carbohydrates, fructans may have functions involved in drought and cold tolerance. Fructans are mobilized (or degraded) to fructose in the vacuole where they were initially accumulated. In plants, the degradation of fructans is catalyzed by fructan 1-exohydrolase which hydrolyzes the β-2,1-linkages and /or fructan 6-exohydrolase which hydrolyzes the β-2,6-linkages. The released fructose re-enters cell metabolism in the cytosol. Defoliation of grasses by grazing, mowing and cutting requires that they rejuvenate and regrow for survival. This kind of regrowth is a poorly understood phenomenon; temperate grasses which accumulate fructans, when defoliated induce the activity of fructan exohydrolases. This enzyme degrades fructans to provide the carbon source for regrowth [PMID 21317211]
